Organism: Sulfitobacter marinus. Proteins placed by automatic annotation (unreviewed entries).

Sub-pathway: (S)-dihydroorotate from bicarbonate
Step 1 of 3: carbamoyl-phosphate synthase (glutamine-hydrolyzing) (EC 6.3.5.5); glutaminase (EC 3.5.1.2). Genes: carA (SAMN04488040_1697, A0A1I6S1Y9)
  hydrogencarbonate + L-glutamine + 2 ATP + H2O = carbamoyl phosphate + L-glutamate + 2 ADP + phosphate + 2 H(+) [RHEA:18633]
  L-glutamine + H2O = L-glutamate + NH4(+) [RHEA:15889]
Step 1 of 3: carbamoyl-phosphate synthase (glutamine-hydrolyzing) (EC 6.3.5.5); carbamoyl-phosphate synthase (ammonia) (EC 6.3.4.16). Genes: carB (SAMN04488040_1333, A0A1I6RM98)
  hydrogencarbonate + L-glutamine + 2 ATP + H2O = carbamoyl phosphate + L-glutamate + 2 ADP + phosphate + 2 H(+) [RHEA:18633]
  hydrogencarbonate + NH4(+) + 2 ATP = carbamoyl phosphate + 2 ADP + phosphate + 2 H(+) [RHEA:18029]
Step 2 of 3: aspartate carbamoyltransferase (EC 2.1.3.2). Genes: pyrB (SAMN04488040_1233, A0A1I6RGJ5)
  carbamoyl phosphate + L-aspartate = N-carbamoyl-L-aspartate + phosphate + H(+) [RHEA:20013]
Step 3 of 3: dihydroorotase (EC 3.5.2.3). Genes: pyrC (SAMN04488040_1844, A0A1I6SCI1)
  (S)-dihydroorotate + H2O = N-carbamoyl-L-aspartate + H(+) [RHEA:24296]

Sub-pathway: orotate from (S)-dihydroorotate (quinone route)
Step 1 of 1: dihydroorotate dehydrogenase (quinone) (EC 1.3.5.2). Genes: SAMN04488040_1368 (A0A1I6RNP9)
  (S)-dihydroorotate + a quinone = orotate + a quinol [RHEA:30187]

Sub-pathway: UMP from orotate
Step 1 of 2: orotate phosphoribosyltransferase (EC 2.4.2.10). Genes: pyrE (SAMN04488040_1843, A0A1I6SCI9)
  orotidine 5'-phosphate + diphosphate = orotate + 5-phospho-alpha-D-ribose 1-diphosphate [RHEA:10380]
Step 2 of 2: orotidine-5'-phosphate decarboxylase (EC 4.1.1.23). Genes: pyrF (SAMN04488040_2403, A0A1I6TQC7)
  orotidine 5'-phosphate + H(+) = UMP + CO2 [RHEA:11596]

Pathway: UMP biosynthesis via de novo pathway (pyrimidine metabolism) in Sulfitobacter marinus.
